Riboflavin metabolism in Campylobacter iguaniorum 1485E
Subsystem of EMBL GEMs Campylobacter iguaniorum 1485E, a genome-scale metabolic model of Campylobacter iguaniorum 1485E. It holds 3 reactions and 3 genes.
The model file names no subsystems; reactions are grouped by the subsystem or pathway that their identifiers have in BiGG, VMH, KEGG or MetaCyc, so a group may be only a fragment of its pathway.

1. ACP1 FMN (ACP1_FMN), EC 3.1.3.2
   FMN + H2O → Phosphate + Riboflavin  (cytosol)
   Genes: WP_038453026.1

2. GTP cyclohydrolase II (GTPCII)
   GTP + 3 H2O → Formate + 2 H+ + Diphosphate + 2 5 Diamino 6 hydroxy 4 5 phosphoribosylamino pyrimidine  (cytosol)
   Genes: WP_038455161.1

3. Diaminohydroxyphosphoribosylaminopyrimidine deaminase (DHPPDA)
   H+ + H2O + 2 5 Diamino 6 hydroxy 4 5 phosphoribosylamino pyrimidine → 5-Amino-6-(5'-phosphoribosylamino)uracil + Ammonium  (cytosol)
   Genes: WP_038453120.1